Organism: Gallus gallus

Receptors in cell-cell communication lists:
1. IL12RB1: listed by ConnectomeDB2025; inferred from the human pair; PMID 29287995, 7843232
2. IL12RB2: listed by ConnectomeDB2025; inferred from the human pair; PMID 11086056, 9498755

Ligand: IL12B